Organism: Allium sativum
Source: MapMan bin assignment (PLAZA 5.0)

Genes assigned to this bin (1):
- Asa4G00789

MapMan bin: Redox homeostasis > thiol-based redox regulation > thioredoxin activities > O-type thioredoxin
Identifier: 10.4.3.3
Parent bin: Redox homeostasis > thiol-based redox regulation > thioredoxin activities
